Protoheme biosynthesis in Paenirhizobium daejeonense

Class: Porphyrin-containing compound metabolism. Proteins placed by automatic annotation (unreviewed entries).

Sub-pathway: protoheme from protoporphyrin-IX
Step 1 of 1: protoporphyrin ferrochelatase (EC 4.98.1.1); coproporphyrin ferrochelatase (EC 4.99.1.9). Genes: hemH (G6N76_00995, A0A6M1RTP9)
  heme b + 2 H(+) = protoporphyrin IX + Fe(2+) [RHEA:22584]
  Fe-coproporphyrin III + 2 H(+) = coproporphyrin III + Fe(2+) [RHEA:49572]
